Organism: Beta vulgaris
Source: MapMan bin assignment (PLAZA 5.0)

Genes assigned to this bin (2):
- EL10Ac2g03223
- EL10Ac4g07515

MapMan bin: Nucleotide metabolism > pyrimidines > salvage pathway > uridine/cytidine kinase (UCK)
Identifier: 6.2.2.1
Parent bin: Nucleotide metabolism > pyrimidines > salvage pathway
